Organism: Clostridium colicanis DSM 13634. Proteins placed by automatic annotation (unreviewed entries).

Sub-pathway: L-leucine from 3-methyl-2-oxobutanoate
Step 4 of 4: branched-chain-amino-acid transaminase (EC 2.6.1.42). Genes: ilvE_2 (CLCOL_14490, A0A151AN17)
  L-isoleucine + 2-oxoglutarate = (S)-3-methyl-2-oxopentanoate + L-glutamate [RHEA:24801]
  L-valine + 2-oxoglutarate = 3-methyl-2-oxobutanoate + L-glutamate [RHEA:24813]
  L-leucine + 2-oxoglutarate = 4-methyl-2-oxopentanoate + L-glutamate [RHEA:18321]

Pathway: L-leucine biosynthesis (amino-acid biosynthesis) in Clostridium colicanis DSM 13634.
